Organism: Mucilaginibacter polytrichastri. Proteins placed by automatic annotation (unreviewed entries).

Sub-pathway: L-tryptophan from chorismate
Step 3 of 5: phosphoribosylanthranilate isomerase (EC 5.3.1.24). Genes: trpF (RG47T_1808, A0A1Q5ZX52)
  N-(5-phospho-beta-D-ribosyl)anthranilate = 1-(2-carboxyphenylamino)-1-deoxy-D-ribulose 5-phosphate [RHEA:21540]
Step 4 of 5: indole-3-glycerol-phosphate synthase (EC 4.1.1.48). Genes: trpC (RG47T_4067, A0A1Q6A3L4)
  1-(2-carboxyphenylamino)-1-deoxy-D-ribulose 5-phosphate + H(+) = (1S,2R)-1-C-(indol-3-yl)glycerol 3-phosphate + CO2 + H2O [RHEA:23476]
Step 5 of 5: tryptophan synthase (EC 4.2.1.20). Genes: trpB (RG47T_1807, A0A1Q5ZX67), trpA (RG47T_1806, A0A1Q5ZX86)
  (1S,2R)-1-C-(indol-3-yl)glycerol 3-phosphate + L-serine = D-glyceraldehyde 3-phosphate + L-tryptophan + H2O [RHEA:10532]

Pathway: L-tryptophan biosynthesis (amino-acid biosynthesis) in Mucilaginibacter polytrichastri.
